Isopentenyl diphosphate biosynthesis via DXP pathway in Agromyces kandeliae

Class: Isoprenoid biosynthesis. Proteins placed by automatic annotation (unreviewed entries).

Sub-pathway: isopentenyl diphosphate from 1-deoxy-D-xylulose 5-phosphate
Step 1 of 6: 1-deoxy-D-xylulose-5-phosphate reductoisomerase (EC 1.1.1.267). Genes: dxr (GJR97_03380, A0A6L5QY72)
  2-C-methyl-D-erythritol 4-phosphate + NADP(+) = 1-deoxy-D-xylulose 5-phosphate + NADPH + H(+) [RHEA:13717]
Step 3 of 6: 4-(cytidine 5'-diphospho)-2-C-methyl-D-erythritol kinase (EC 2.7.1.148). Genes: ispE (GJR97_17630, A0A6L5R684)
  4-CDP-2-C-methyl-D-erythritol + ATP = 4-CDP-2-C-methyl-D-erythritol 2-phosphate + ADP + H(+) [RHEA:18437]
Step 4 of 6: 2-C-methyl-D-erythritol 2,4-cyclodiphosphate synthase (EC 4.6.1.12); 2-C-methyl-D-erythritol 4-phosphate cytidylyltransferase (EC 2.7.7.60). Genes: ispDF (GJR97_10510, A0A6L5R261)
  4-CDP-2-C-methyl-D-erythritol 2-phosphate = 2-C-methyl-D-erythritol 2,4-cyclic diphosphate + CMP [RHEA:23864]
  2-C-methyl-D-erythritol 4-phosphate + CTP + H(+) = 4-CDP-2-C-methyl-D-erythritol + diphosphate [RHEA:13429]
Step 5 of 6: (E)-4-hydroxy-3-methylbut-2-enyl-diphosphate synthase (flavodoxin) (EC 1.17.7.3). Genes: ispG (GJR97_03270, A0A6L5QY70)
  (2E)-4-hydroxy-3-methylbut-2-enyl diphosphate + oxidized [flavodoxin] + H2O + 2 H(+) = 2-C-methyl-D-erythritol 2,4-cyclic diphosphate + reduced [flavodoxin] [RHEA:43604]
Step 6 of 6: 4-hydroxy-3-methylbut-2-enyl diphosphate reductase (EC 1.17.7.4). Genes: ispH (GJR97_17305, A0A6L5R6C5)
  isopentenyl diphosphate + 2 oxidized [2Fe-2S]-[ferredoxin] + H2O = (2E)-4-hydroxy-3-methylbut-2-enyl diphosphate + 2 reduced [2Fe-2S]-[ferredoxin] + 2 H(+) [RHEA:24488]
  dimethylallyl diphosphate + 2 oxidized [2Fe-2S]-[ferredoxin] + H2O = (2E)-4-hydroxy-3-methylbut-2-enyl diphosphate + 2 reduced [2Fe-2S]-[ferredoxin] + 2 H(+) [RHEA:24825]
